MapMan bin: External stimuli response > symbiont > symbiosis signalling pathway > ubiquitin E3 ligase (CERBERUS/LIN)
Species: Dioscorea dumetorum
Database: MapMan bin assignment (PLAZA 5.0)
Identifier: 26.10.1.9
Parent bin: External stimuli response > symbiont > symbiosis signalling pathway

Genes assigned to this bin (3):
- DDU512G0137
- DDU273G0395
- DDU556G1101
